A KEGG organism pathway
Organism: Allomuricauda ruestringensis (Prokaryotes > Bacteria > Bacteroidota > Flagellimonas)
Projected from a reference pathway through KEGG orthologs, so not all of it need apply to this organism.

## Reaction sequence 1
(1) D-Fructose 6-phosphate <=> D-Mannose 6-phosphate. D-Mannose 6-phosphate <=> D-Fructose 6-phosphate (R00772, EC 5.3.1.8). Catalysed by mannose-6-phosphate isomerase: Murru_2178.
(2) D-Mannose 6-phosphate <=> D-Mannose 1-phosphate (R01818, EC 5.4.2.8). Catalysed by phosphomannomutase: Murru_3165.
(3) D-Mannose 1-phosphate <=> GDP-mannose. GTP + D-Mannose 1-phosphate <=> Diphosphate + GDP-mannose (R00885, EC 2.7.7.13). Catalysed by mannose-1-phosphate guanylyltransferase: Murru_0729.

## Reaction sequence 2
(1) UDP-glucose => UDP-glucuronate. UDP-glucose + H2O + 2 NAD+ <=> UDP-glucuronate + 2 NADH + 2 H+ (R00286, EC 1.1.1.22). Catalysed by UDPglucose 6-dehydrogenase: Murru_2325.
(2) UDP-glucuronate <=> UDP-D-galacturonate (R01385, EC 5.1.3.6). Catalysed by UDP-glucuronate 4-epimerase: Murru_2323.

## Reaction sequence 3
(1) UDP-glucose <=> UDP-alpha-D-galactose (R00291, EC 5.1.3.2). Catalysed by UDP-glucose 4-epimerase: Murru_1798.
(2) UDP-alpha-D-galactose <=> UDP-alpha-D-galactofuranose (R00505, EC 5.4.99.9). Catalysed by UDP-galactopyranose mutase: Murru_0337.

## Reaction sequence 4 (genes listed for only part of it)
(1) D-Fructose 6-phosphate => D-Glucosamine 6-phosphate. L-Glutamine + D-Fructose 6-phosphate <=> L-Glutamate + D-Glucosamine 6-phosphate (R00768, EC 2.6.1.16). Catalysed by glutamine---fructose-6-phosphate transaminase (isomerizing): Murru_1078.
(2) D-Glucosamine 6-phosphate <=> alpha-D-Glucosamine 1-phosphate. Reaction R02060. No gene is listed for this step.
(3) alpha-D-Glucosamine 1-phosphate => N-Acetyl-alpha-D-glucosamine 1-phosphate. Reaction R05332. No gene is listed for this step.
(4) N-Acetyl-alpha-D-glucosamine 1-phosphate => UDP-N-acetyl-alpha-D-glucosamine. Reaction R00416. No gene is listed for this step.
(5) UDP-N-acetyl-alpha-D-glucosamine => UDP-N-acetyl-3-(1-carboxyvinyl)-D-glucosamine. Phosphoenolpyruvate + UDP-N-acetyl-alpha-D-glucosamine <=> UDP-N-acetyl-3-(1-carboxyvinyl)-D-glucosamine + Orthophosphate (R00660, EC 2.5.1.7). Catalysed by UDP-N-acetylglucosamine 1-carboxyvinyltransferase: Murru_2942.
(6) UDP-N-acetyl-3-(1-carboxyvinyl)-D-glucosamine => UDP-N-acetylmuramate. UDP-N-acetylmuramate + NAD+ <=> UDP-N-acetyl-3-(1-carboxyvinyl)-D-glucosamine + NADH + H+ (R03191, EC 1.3.1.98). Catalysed by UDP-N-acetylmuramate dehydrogenase: Murru_2101. Alternatively: UDP-N-acetylmuramate + NADP+ <=> UDP-N-acetyl-3-(1-carboxyvinyl)-D-glucosamine + NADPH + H+ (R03192, EC 1.3.1.98). Catalysed by UDP-N-acetylmuramate dehydrogenase: Murru_2101.

## Reaction sequence 5 (genes listed for only part of it)
(1) alpha-D-Glucose => alpha-D-Glucose 6-phosphate. ATP + alpha-D-Glucose <=> ADP + alpha-D-Glucose 6-phosphate (R01786, EC 2.7.1.2). Catalysed by glucokinase: Murru_1789, Murru_3327. Alternatively: Polyphosphate + alpha-D-Glucose <=> Polyphosphate + alpha-D-Glucose 6-phosphate (R02189, EC 2.7.1.63). Catalysed by polyphosphate glucokinase: Murru_0513.
(2) alpha-D-Glucose 6-phosphate <=> D-Glucose 1-phosphate. D-Glucose 1-phosphate <=> alpha-D-Glucose 6-phosphate (R00959, EC 5.4.2.2). Catalysed by phosphoglucomutase: Murru_0088.
(3) D-Glucose 1-phosphate <=> UDP-glucose. Reaction R00289. No gene is listed for this step.

## Further reactions
  1,6-Anhydro-N-acetyl-beta-muramate => N-Acetylmuramic acid 6-phosphate. ATP + 1,6-Anhydro-N-acetyl-beta-muramate + H2O <=> ADP + N-Acetylmuramic acid 6-phosphate (R12755, EC 2.7.1.170). Catalysed by anhydro-N-acetylmuramic acid kinase: Murru_0240.
  alpha-D-Galactose => alpha-D-Galactose 1-phosphate. ATP + alpha-D-Galactose <=> ADP + alpha-D-Galactose 1-phosphate (R01092, EC 2.7.1.6). Catalysed by galactokinase: Murru_0564, Murru_2108.
  D-Glucosamine 6-phosphate => D-Fructose 6-phosphate. D-Glucosamine 6-phosphate + H2O <=> D-Fructose 6-phosphate + Ammonia (R00765, EC 3.5.99.6). Catalysed by glucosamine-6-phosphate deaminase: Murru_0236.
  N-Acetyl-D-glucosamine <=> N-Acetyl-D-mannosamine (R01207, EC 5.1.3.8). Catalysed by N-acylglucosamine 2-epimerase: Murru_0549, Murru_3347.
  Chitobiose => N-Acetyl-D-glucosamine. Chitobiose + H2O <=> 2 N-Acetyl-D-glucosamine (R00022, EC 3.2.1.52). Catalysed by beta-N-acetylhexosaminidase: Murru_0238, Murru_2304; hexosaminidase: Murru_0331.
  N-Acetylmuramic acid 6-phosphate <=> N-Acetyl-D-glucosamine 6-phosphate. (R)-Lactate + N-Acetyl-D-glucosamine 6-phosphate <=> N-Acetylmuramic acid 6-phosphate + H2O (R08555, EC 4.2.1.126). Catalysed by N-acetylmuramic acid 6-phosphate etherase: Murru_0234.
  alpha-D-Glucose 6-phosphate <=> beta-D-Fructose 6-phosphate (R02740, EC 5.3.1.9). Catalysed by glucose-6-phosphate isomerase: Murru_1112.
  alpha-D-Glucose 6-phosphate <=> D-Fructose 6-phosphate (R13199, EC 5.3.1.9). Catalysed by glucose-6-phosphate isomerase: Murru_1112.
  D-Glucose 1-phosphate => dTDP-glucose. dTTP + D-Glucose 1-phosphate <=> Diphosphate + dTDP-glucose (R02328, EC 2.7.7.24). Catalysed by glucose-1-phosphate thymidylyltransferase: Murru_1356, Murru_1401, Murru_2109.
  UDP-L-arabinose <=> UDP-L-arabinofuranose (R09009, EC 5.4.99.9). Catalysed by UDP-galactopyranose mutase: Murru_0337.
  Arabinan => L-Arabinose. Arabinan + H2O <=> Arabinan + L-Arabinose (R01762, EC 3.2.1.55). Catalysed by alpha-L-arabinofuranosidase: Murru_0601.
  D-Fructose => D-Fructose 6-phosphate. ATP + D-Fructose <=> ADP + D-Fructose 6-phosphate (R00760, EC 2.7.1.4). Catalysed by fructokinase: Murru_1172.

Name of this pathway: Amino sugar and nucleotide sugar metabolism - Allomuricauda ruestringensis
KEGG pathway mrs00520
Class: Metabolism > Glycan biosynthesis and metabolism

## Modules complete in this genome
  UDP-GlcA/GalA biosynthesis, UDP-Glc => UDP-GlcA => UDP-GalA (M00999)
  UDP-Galf biosynthesis, UDP-Glc => UDP-Galf (M01004)
  GDP-Man biosynthesis, Fru-6P => GDP-Man (M01000)
